Coenzyme F0 biosynthesis in Dactylococcopsis salina PCC 8305

Class: Cofactor biosynthesis. Proteins placed by automatic annotation (unreviewed entries).

Member: 5-amino-6-(D-ribitylamino)uracil--L-tyrosine 4-hydroxyphenyl transferase (EC 2.5.1.147). Genes: cofH (Dacsa_2777, K9YXX0)
  5-amino-6-(D-ribitylamino)uracil + L-tyrosine + S-adenosyl-L-methionine = 5-amino-5-(4-hydroxybenzyl)-6-(D-ribitylimino)-5,6-dihydrouracil + 2-iminoacetate + 5'-deoxyadenosine + L-methionine + H(+) [RHEA:55200]
Member: 7,8-didemethyl-8-hydroxy-5-deazariboflavin synthase (EC 4.3.1.32). Genes: cofG (Dacsa_0058, K9YS04)
  5-amino-5-(4-hydroxybenzyl)-6-(D-ribitylimino)-5,6-dihydrouracil + S-adenosyl-L-methionine = 7,8-didemethyl-8-hydroxy-5-deazariboflavin + 5'-deoxyadenosine + L-methionine + NH4(+) + H(+) [RHEA:55204]
